Histidine metabolism in Nocardiopsis gilva YIM 90087
Subsystem of EMBL GEMs Nocardiopsis gilva YIM 90087, a genome-scale metabolic model of Nocardiopsis gilva YIM 90087. It holds 14 reactions and 17 genes.
The model file names no subsystems; reactions are grouped by the subsystem or pathway that their identifiers have in BiGG, VMH, KEGG or MetaCyc, so a group may be only a fragment of its pathway.

1. Allantoate amidinohydrolase  reversible (ALLTAHr), EC 3.5.3.4
   Allantoate + H2O <=> (-)-Ureidoglycolate + Urea  (cytosol)
   Genes: WP_017621799.1

2. Phosphoribosylpyrophosphate synthetase (PRPPS), EC 2.7.6.1
   ATP + Alpha-D-Ribose 5-phosphate <=> AMP + H+ + 5-Phospho-alpha-D-ribose 1-diphosphate  (cytosol)
   Genes: WP_017619950.1

3. ATP phosphoribosyltransferase (ATPPRT), EC 2.4.2.17
   ATP + 5-Phospho-alpha-D-ribose 1-diphosphate => Diphosphate + 1-(5-Phosphoribosyl)-ATP  (cytosol)
   Genes: WP_017621484.1

4. Phosphoribosyl-ATP pyrophosphatase (PRATPP), EC 3.6.1.31
   H2O + 1-(5-Phosphoribosyl)-ATP => H+ + Diphosphate + 1-(5-Phosphoribosyl)-AMP  (cytosol)
   Genes: WP_026126358.1

5. Phosphoribosyl-AMP cyclohydrolase (PRAMPC), EC 3.5.4.19
   H2O + 1-(5-Phosphoribosyl)-AMP => 1-(5-Phosphoribosyl)-5-[(5-phosphoribosylamino)methylideneamino]imidazole-4-carboxamide  (cytosol)
   Genes: WP_017616923.1

6. 1-(5-phosphoribosyl)-5-[(5-phosphoribosylamino)methylideneamino)imidazole-4-carboxamide isomerase (PRMICI), EC 5.3.1.16
   1-(5-Phosphoribosyl)-5-[(5-phosphoribosylamino)methylideneamino]imidazole-4-carboxamide <=> 5-[(5-phospho-1-deoxyribulos-1-ylamino)methylideneamino]-1-(5-phosphoribosyl)imidazole-4-carboxamide  (cytosol)
   Genes: WP_017616929.1

7. Imidazole-glycerol-3-phosphate synthase (IG3PS), EC 4.1.3.-
   L-Glutamine + 5-[(5-phospho-1-deoxyribulos-1-ylamino)methylideneamino]-1-(5-phosphoribosyl)imidazole-4-carboxamide => 5-Amino-1-(5-Phospho-D-ribosyl)imidazole-4-carboxamide + D-erythro-1-(Imidazol-4-yl)glycerol 3-phosphate + L-Glutamate + H+  (cytosol)
   Genes: WP_017616928.1

8. Imidazoleglycerol-phosphate dehydratase (IGPDH), EC 4.2.1.19
   D-erythro-1-(Imidazol-4-yl)glycerol 3-phosphate => H2O + 3-(Imidazol-4-yl)-2-oxopropyl phosphate  (cytosol)
   Genes: WP_017616932.1

9. Histidinol-phosphate transaminase (HSTPT), EC 2.6.1.9
   L-Glutamate + 3-(Imidazol-4-yl)-2-oxopropyl phosphate => 2-Oxoglutarate + L-Histidinol phosphate  (cytosol)
   Genes: WP_017616933.1 or WP_017620809.1 or WP_051060816.1

10. Histidinol-phosphatase (HISTP), EC 3.1.3.15
   H2O + L-Histidinol phosphate => L-Histidinol + Phosphate  (cytosol)
   Genes: WP_017620649.1

11. Histidinol dehydrogenase (HISTD), EC 1.1.1.23
   H2O + L-Histidinol + 2 NAD+ => 3 H+ + L-Histidine + 2 NADH  (cytosol)
   Genes: WP_017616934.1

12. Histidase r (HISDr), EC 4.3.1.3
   L-Histidine => Ammonium + Urocanate  (cytosol)
   Genes: WP_017618077.1

13. Urocanase (URCN), EC 4.2.1.49
   H2O + Urocanate => 4-Imidazolone-5-propanoate  (cytosol)
   Genes: WP_017618078.1

14. Imidazolonepropionase (IZPN), EC 3.5.2.7
   H2O + 4-Imidazolone-5-propanoate => H+ + N-Formimidoyl-L-glutamate  (cytosol)
   Genes: WP_017618082.1 or WP_026125597.1

Genes: WP_017621799.1, WP_017621484.1, WP_017618077.1, WP_017616934.1, WP_017620649.1, WP_017616933.1, WP_017620809.1, WP_051060816.1, WP_017616928.1, WP_017616932.1, WP_017618082.1, WP_026125597.1, WP_017616923.1, WP_026126358.1, WP_017616929.1, WP_017619950.1, WP_017618078.1